Organism: Solanum tuberosum
Source: MapMan bin assignment (Mercator4 v7, UniTato)

1 (2):
Soltu.DM.11G026060, Soltu.DM.01G037020

2 (1):
Soltu.DM.06G014720

Signalling factor *(RPT2) (1):
Soltu.DM.07G013880

MapMan bin: External stimuli response > light > UV-A/blue light > phototropin-mediated photoperception
Identifier: 26.1.2.2
Parent bin: External stimuli response > light > UV-A/blue light
Child terms with annotated genes: 26 > 1 > 2 > 2 > 1 (2); 26 > 1 > 2 > 2 > 2 (1); External stimuli response > light > UV-A/blue light > phototropin-mediated photoperception > phototropin signalling factor *(RPT2) (1)
